Organism: Armillaria ostoyae. Proteins placed by automatic annotation (unreviewed entries).

Sub-pathway: L-homoserine from L-aspartate
Step 2 of 3: aspartate-semialdehyde dehydrogenase (EC 1.2.1.11). Genes: ARMOST_05955 (A0A284R1M2)
  L-aspartate 4-semialdehyde + phosphate + NADP(+) = 4-phospho-L-aspartate + NADPH + H(+) [RHEA:24284]
Step 3 of 3: homoserine dehydrogenase (EC 1.1.1.3). Genes: ARMOST_01693 (A0A284QPM0)
  L-homoserine + NADP(+) = L-aspartate 4-semialdehyde + NADPH + H(+) [RHEA:15761]

Not placed at a step:
Other members. Genes: ARMOST_05177 (A0A284QZF0)

Pathway: L-methionine biosynthesis via de novo pathway (amino-acid biosynthesis) in Armillaria ostoyae.
